A KEGG organism pathway
Organism: Tribolium castaneum (red flour beetle) (Eukaryotes > Animals > Insects > Coleoptera)
The steps and any description are KEGG's general ones. This genome's genes are matched to them by orthology.

[Genes]
  TfIIA-L (657518): transcription initiation factor IIA subunit 1 [K03122]
  TfIIA-S (659400): transcription initiation factor IIA subunit 2 [K03123]
  TfIIB (658694): transcription initiation factor IIB [K03124]
  Tbp (657798): TATA-box-binding protein [K03120]
  Trf (657721): TATA-box-binding protein [K03120]
  Trf2 (107397998): TATA box-binding protein-like protein 1 [K03120]
  Taf1 (658493): transcription initiation factor TFIID subunit 1 [K03125; EC 2.3.1.48, 2.7.11.1]
  Taf2 (663389): transcription initiation factor TFIID subunit 2 [K03128]
  660666: transcription initiation factor TFIID subunit 7 [K03132]
  Taf7 (656924): transcription initiation factor TFIID subunit 7 [K03132]
  663621: transcription initiation factor TFIID subunit 8 [K14649]
  Taf3 (100142359): transcription initiation factor TFIID subunit 3 [K14650]
  658913: transcription initiation factor TFIID subunit 10 [K03134]
  Taf5 (662192): cannonball [K03130]
  wda (103313577): TAF5-like RNA polymerase II p300/CBP-associated factor-associated factor 65 kDa subunit 5L [K03130]
  Taf4 (654970): transcription initiation factor TFIID subunit 4 [K03129]
  Taf12 (654866): transcription initiation factor TFIID subunit 12 [K03126]
  Taf6 (100142604): transcription initiation factor TFIID subunit 6 [K03131]
  Taf9 (658474): transcription initiation factor TFIID subunit 9 [K03133]
  Taf11 (655351): transcription initiation factor TFIID subunit 11 [K03135]
  Taf13 (664133): transcription initiation factor TFIID subunit 13 [K03127]
  TfIIEalpha (658120): general transcription factor IIE subunit 1 [K03136]
  TfIIEbeta (658591): general transcription factor IIE subunit 2 [K03137]
  TfIIFalpha (661787): general transcription factor IIF subunit 1 [K03138]
  TfIIFbeta (656515): general transcription factor IIF subunit 2 [K03139; EC 5.6.2.-]
  Tfb1 (664231): general transcription factor IIH subunit 1 [K03141]
  Ssl1 (656126): general transcription factor IIH subunit 2 [K03142]
  Tfb4 (664021): general transcription factor IIH subunit 3 [K03143]
  mrn (659751): general transcription factor IIH subunit 4 [K03144]
  hay (663362): DNA excision repair protein haywire [K10843; EC 5.6.2.4]
  Xpd (659447): TFIIH basal transcription factor complex helicase XPD subunit [K10844; EC 5.6.2.3]
  Tfb5 (103313946): general transcription factor IIH subunit 5 [K10845]
  Cdk7 (655114): cyclin-dependent kinase 7 [K02202; EC 2.7.11.22, 2.7.11.23]
  Mat1 (664492): CDK-activating kinase assembly factor MAT1 [K10842]
  CycH (661731): cyclin-H [K06634]

The pathway described above: Basal transcription factors - Tribolium castaneum (red flour beetle)
KEGG pathway tca03022
Class: Genetic Information Processing > Transcription
